A KEGG organism pathway
Organism: Buttiauxella ferragutiae (Prokaryotes > Bacteria > Enterobacteria > Buttiauxella)
Derived from the reference map by orthology, which does not show that the pathway is active here.

Reactions:
* L-Glutamate => L-Glutamyl 5-phosphate. ATP + L-Glutamate <=> ADP + L-Glutamyl 5-phosphate (R00239, EC 2.7.2.11). Catalysed by glutamate 5-kinase: proB (MNO13_19390).
* L-Glutamyl 5-phosphate => L-Glutamate 5-semialdehyde. L-Glutamate 5-semialdehyde + Orthophosphate + NADP+ <=> L-Glutamyl 5-phosphate + NADPH + H+ (R03313, EC 1.2.1.41). Catalysed by glutamate-5-semialdehyde dehydrogenase: proA (MNO13_19385).

Name of this pathway: Carbapenem biosynthesis - Buttiauxella ferragutiae
KEGG pathway bft00332
Class: Metabolism > Biosynthesis of other secondary metabolites
